A KEGG organism pathway
Organism: Desulfosudis oleivorans (Prokaryotes > Bacteria > Thermodesulfobacteriota > Desulfosudis)
The steps and any description are KEGG's general ones. This genome's genes are matched to them by orthology.

## Reaction sequence 1 (genes listed for only part of it)
1) Acetyl-CoA + Oxaloacetate <=> Citrate. Citrate + CoA <=> Acetyl-CoA + H2O + Oxaloacetate (R00351, EC 2.3.3.1, 2.3.3.5). Catalysed by citrate synthase: Dole_0026, Dole_1063.
2) Citrate <=> cis-Aconitate. Citrate <=> cis-Aconitate + H2O (R01325, EC 4.2.1.3). Catalysed by aconitate hydratase 2 / 2-methylisocitrate dehydratase: Dole_1003.
3) cis-Aconitate <=> Isocitrate. Isocitrate <=> cis-Aconitate + H2O (R01900, EC 4.2.1.3). Catalysed by aconitate hydratase 2 / 2-methylisocitrate dehydratase: Dole_1003.
4) Isocitrate => Glyoxylate. Reaction R00479. No gene is listed for this step.
5) Acetyl-CoA + Glyoxylate => (S)-Malate. Reaction R00472 or R00473 then R10612. No gene is listed for this step.
6) (S)-Malate <=> Oxaloacetate. (S)-Malate + NAD+ <=> Oxaloacetate + NADH + H+ (R00342, EC 1.1.1.37). Catalysed by malate dehydrogenase: Dole_2374.

## Reaction sequence 2 (genes listed for only part of it)
1) Propanoyl-CoA => (S)-Methylmalonyl-CoA. Reaction R01859. No gene is listed for this step.
2) (S)-Methylmalonyl-CoA => (R)-Methylmalonyl-CoA. (R)-Methylmalonyl-CoA <=> (S)-Methylmalonyl-CoA (R02765, EC 5.1.99.1). Catalysed by methylmalonyl-CoA/ethylmalonyl-CoA epimerase: Dole_0080.
3) (R)-Methylmalonyl-CoA <=> Succinyl-CoA (R00833, EC 5.4.99.2). Catalysed by methylmalonyl-CoA mutase: Dole_0079.

## Further reactions
  Acetyl-CoA => Acetoacetyl-CoA. 2 Acetyl-CoA <=> CoA + Acetoacetyl-CoA (R00238, EC 2.3.1.9). Catalysed by acetyl-CoA C-acetyltransferase: Dole_0671, Dole_1476, Dole_1551, Dole_1778, Dole_2160, Dole_2187.
  (2S)-Ethylmalonyl-CoA <=> (2R)-Ethylmalonyl-CoA (R09979, EC 5.1.99.1). Catalysed by methylmalonyl-CoA/ethylmalonyl-CoA epimerase: Dole_0080.
  Glycolate + Oxygen <=> Glyoxylate + Hydrogen peroxide (R00475, EC 1.1.3.15). Catalysed by glycolate dehydrogenase FAD-linked subunit: Dole_0002; glycolate dehydrogenase iron-sulfur subunit: Dole_1222.
  Glycine => L-Serine. 5,10-Methylenetetrahydrofolate + Glycine + H2O <=> Tetrahydrofolate + L-Serine (R00945, EC 2.1.2.1). Catalysed by glycine hydroxymethyltransferase: Dole_2082.
  Formate <=> CO2. Formate + NAD+ <=> H+ + CO2 + NADH (R00519, EC 1.17.1.9). Catalysed by formate dehydrogenase major subunit: Dole_1334, Dole_1335; formate dehydrogenase iron-sulfur subunit: Dole_0300, Dole_1333.
  Glycolate => Glyoxylate. Glycolate + Acceptor <=> Glyoxylate + Reduced acceptor (R00476, EC 1.1.99.14). Catalysed by glycolate dehydrogenase FAD-linked subunit: Dole_0002; glycolate dehydrogenase iron-sulfur subunit: Dole_1222.
  L-Glutamate => L-Glutamine. ATP + L-Glutamate + Ammonia <=> ADP + Orthophosphate + L-Glutamine (R00253, EC 6.3.1.2). Catalysed by glutamine synthetase: Dole_2272, Dole_2273.
  D-Glycerate => 2-Phospho-D-glycerate. D-Glycerate + ATP <=> 2-Phospho-D-glycerate + ADP (R08572, EC 2.7.1.165). Catalysed by glycerate 2-kinase: Dole_1573.
  Acetate => Acetyl-CoA. ATP + Acetate + CoA <=> AMP + Diphosphate + Acetyl-CoA (R00235, EC 6.2.1.1). Catalysed by acetyl-CoA synthetase: Dole_1973, Dole_1975.

## Compounds on the reference map, across all species
Oxygen; CO2; Ammonia; Pyruvate; Acetyl-CoA; L-Glutamate; 2-Oxoglutarate; Hydrogen peroxide; Acetate; Oxaloacetate; Glycine; Succinate; Glyoxylate; Formate; L-Glutamine; L-Serine; Succinyl-CoA; Propanoyl-CoA; Glycerone phosphate; Butanoyl-CoA; (S)-Malate; Citrate; Glycolate; Hydroxypyruvate; 3-Phospho-D-glycerate; Oxalate; D-Glycerate; Glycolaldehyde; Isocitrate; Oxalyl-CoA; Acetoacetyl-CoA; cis-Aconitate; meso-Tartaric acid; 2-Phospho-D-glycerate; (S)-Methylmalonyl-CoA; Formyl-CoA; Crotonoyl-CoA; Pentanoyl-CoA; (R,R)-Tartaric acid; Dihydroxyfumarate; 2-Phosphoglycolate; 4-Hydroxy-2-oxoglutarate; 2-Hydroxy-3-oxopropanoate; D-Ribulose 1,5-bisphosphate; (R)-Methylmalonyl-CoA; Ethylene glycol; Mesaconate; 3-Ethylmalate; 3-Oxalomalate; 3-Propylmalate; Formyl phosphate; 2-Hydroxy-3-oxoadipate; 2-Hydroxy-3-oxosuccinate; trans-2,3-Epoxysuccinate; (R)-3-Hydroxybutanoyl-CoA; L-threo-3-Methylaspartate; L-Malyl-CoA; L-erythro-3-Methylmalyl-CoA; 2-Methylfumaryl-CoA; N-Formylderivatives; (2S)-Ethylmalonyl-CoA; (2S)-Methylsuccinyl-CoA; (2R)-Ethylmalonyl-CoA; D-Ribulose 1-phosphate

The pathway described above: Glyoxylate and dicarboxylate metabolism - Desulfosudis oleivorans
KEGG pathway dol00630
Class: Metabolism > Carbohydrate metabolism

## Related pathways
  Glycolysis / Gluconeogenesis; Citrate cycle (TCA cycle); Pentose phosphate pathway; Ascorbate and aldarate metabolism; Fatty acid degradation; Purine metabolism; Alanine, aspartate and glutamate metabolism; Glycine, serine and threonine metabolism; Pyruvate metabolism; Carbon fixation by Calvin cycle; Vitamin B6 metabolism; Nitrogen metabolism
